FAD biosynthesis in Gopherus evgoodei

Class: Cofactor biosynthesis. Proteins placed by automatic annotation (unreviewed entries).

Sub-pathway: FAD from FMN
Step 1 of 1: FAD synthase (EC 2.7.7.2). Genes: FLAD1 (A0A8C4WJV9)
  FMN + ATP + H(+) = FAD + diphosphate [RHEA:17237]
